Organism: Anopheles quadriannulatus. Proteins placed by automatic annotation (unreviewed entries).

Other members. Genes: AQUA001061 (A0A182WU56), AQUA003872 (A0A182X253)

Pathway: GDP-L-fucose biosynthesis via de novo pathway (nucleotide-sugar biosynthesis) in Anopheles quadriannulatus.
